MapMan bin: Protein translocation > nucleus > nucleocytoplasmic transport > nuclear transport receptor activities > export karyopherin (XPO7)
Species: Spirodela polyrhiza
Database: MapMan bin assignment (MapMan store resource 545)
Identifier: 23.5.2.1.12
Parent bin: Protein translocation > nucleus > nucleocytoplasmic transport > nuclear transport receptor activities

Genes assigned to this bin (1):
- spipo1g0033800
